Organism: Plasmodium ovale wallikeri. Proteins placed by automatic annotation (unreviewed entries).

Sub-pathway: selenocysteinyl-tRNA(Sec) from L-seryl-tRNA(Sec) (archaeal/eukaryal route)
Step 2 of 2: O-phospho-L-seryl-tRNA(Sec):L-selenocysteinyl-tRNA synthase (EC 2.9.1.2). Genes: POVWA1_049280 (A0A1A8ZJZ9)
  O-phospho-L-seryl-tRNA(Sec) + selenophosphate + H2O = L-selenocysteinyl-tRNA(Sec) + 2 phosphate [RHEA:25041]

Pathway: selenocysteinyl-tRNA(Sec) biosynthesis (aminoacyl-trna biosynthesis) in Plasmodium ovale wallikeri.
